Organism: Ancylomarina euxina. Proteins placed by automatic annotation (unreviewed entries).

Sub-pathway: AMP from ADP
Step 1 of 1: adenylate kinase (EC 2.7.4.3). Genes: adk (DWB61_14210, A0A425XY52), adk (DWB61_06680, A0A425Y2V2)
  AMP + ATP = 2 ADP [RHEA:12973]

Sub-pathway: AMP from adenine
Step 1 of 1: adenine phosphoribosyltransferase (EC 2.4.2.7). Genes: apt (DWB61_09920, A0A425Y178)
  AMP + diphosphate = 5-phospho-alpha-D-ribose 1-diphosphate + adenine [RHEA:16609]

Pathway: AMP biosynthesis via salvage pathway (purine metabolism) in Ancylomarina euxina.
